L-alanine degradation via dehydrogenase pathway in Lentzea guizhouensis

Class: Amino-acid degradation. Proteins placed by automatic annotation (unreviewed entries).

Sub-pathway: NH(3) and pyruvate from L-alanine
Step 1 of 1: alanine dehydrogenase (EC 1.4.1.1). Genes: BBK82_19725 (A0A1B2HJQ5), BBK82_24780 (A0A1B2HM73)
  L-alanine + NAD(+) + H2O = pyruvate + NH4(+) + NADH + H(+) [RHEA:18405]
